Organism: Jeotgalibaca arthritidis. Proteins placed by automatic annotation (unreviewed entries).

Sub-pathway: L-tryptophan from chorismate
Step 2 of 5: anthranilate phosphoribosyltransferase (EC 2.4.2.18). Genes: trpD (G7057_07700, A0A6G7KD40)
  N-(5-phospho-beta-D-ribosyl)anthranilate + diphosphate = 5-phospho-alpha-D-ribose 1-diphosphate + anthranilate [RHEA:11768]
Step 3 of 5: phosphoribosylanthranilate isomerase (EC 5.3.1.24). Genes: trpF (G7057_07710, A0A6G7KAN4)
  N-(5-phospho-beta-D-ribosyl)anthranilate = 1-(2-carboxyphenylamino)-1-deoxy-D-ribulose 5-phosphate [RHEA:21540]
Step 4 of 5: indole-3-glycerol-phosphate synthase (EC 4.1.1.48). Genes: trpC (G7057_07705, A0A6G7KAN5)
  1-(2-carboxyphenylamino)-1-deoxy-D-ribulose 5-phosphate + H(+) = (1S,2R)-1-C-(indol-3-yl)glycerol 3-phosphate + CO2 + H2O [RHEA:23476]
Step 5 of 5: tryptophan synthase (EC 4.2.1.20). Genes: trpB (G7057_07715, A0A6G7KAP8), trpA (G7057_07720, A0A6G7KAV3)
  (1S,2R)-1-C-(indol-3-yl)glycerol 3-phosphate + L-serine = D-glyceraldehyde 3-phosphate + L-tryptophan + H2O [RHEA:10532]

Pathway: L-tryptophan biosynthesis (amino-acid biosynthesis) in Jeotgalibaca arthritidis.
